AGORA2 Eggerthia catenaformis OT 569: genome-scale metabolic model of Eggerthia catenaformis OT 569 (version 2.01)
AGORA2 reconstructs the metabolism of human-associated microbes: drafts from KBase/ModelSEED refined with the DEMETER pipeline (Heinken et al. 2023, PMID 36658342).

The model has 1071 reactions, 993 metabolites and 583 genes. Metabolites by compartment: cytosol 877, extracellular space 116.

Subsystems (reactions, genes):
- Glycerophospholipid metabolism: 184, 22
- Exchange/demand reaction: 128, 104
- Transport, extracellular: 127, 75
- Fatty acid synthesis: 101, 7
- Cell wall biosynthesis: 62, 25
- Nucleotide interconversion: 60, 34
- Glycolysis/gluconeogenesis: 30, 42
- Pyrimidine synthesis: 23, 20
- Starch and sucrose metabolism: 21, 15
- Peptide metabolism: 18, 4
- Folate metabolism: 15, 14
- Pyruvate metabolism: 14, 19
- Methionine and cysteine metabolism: 14, 15
- Histidine metabolism: 13, 15
- Aminosugar metabolism: 12, 10
- Arginine and proline metabolism: 12, 10
- Glycine, serine, alanine, and threonine metabolism: 12, 16
- Purine synthesis: 11, 10
- Phenylalanine metabolism: 11, 12
- Pentose phosphate pathway: 11, 15
- CoA synthesis: 10, 9
- Terpenoid backbone biosynthesis: 10, 8
- NAD metabolism: 10, 8
- Purine catabolism: 9, 7
- Alanine and aspartate metabolism: 9, 12
- Fructose and mannose metabolism: 9, 10
- Pyrimidine catabolism: 8, 6
- Vitamin B6 metabolism: 7, 9
- Propanoate metabolism: 7, 8
- Citric acid cycle: 7, 7
- Glyoxylate and dicarboxylate metabolism: 7, 9
- Lysine metabolism: 6, 6
- Glutamate metabolism: 6, 6
- Tyrosine metabolism: 5, 9
- Vitamin B12 metabolism: 5, 0
- Ubiquinone and other terpenoid-quinone biosynthesis: 5, 4
- Galactose metabolism: 5, 2
- Valine, leucine, and isoleucine metabolism: 5, 1
- Pentose and glucuronate interconversions: 4, 5
- Nucleotide salvage pathway: 4, 3
- Drug metabolism: 4, 2
- Thiamine metabolism: 4, 5
- Beta-alanine metabolism: 3, 2
- Glutathione metabolism: 3, 5
- Reactions with no subsystem: 3, 17
- Vitamin B2 metabolism: 3, 2
- Urea cycle: 3, 2
- Unassigned: 3, 3
- Fatty acid oxidation: 2, 3
- Cholesterol metabolism: 2, 1
- Nucleotide sugar metabolism: 2, 3
- Lipopolysaccharide biosynthesis: 2, 2
- Plant polysaccharide degradation: 2, 4
- Sulfur metabolism: 2, 3
- Aminobenzoate degradation: 1, 1
- Biotin metabolism: 1, 2
- Benzoate degradation: 1, 2
- Heme synthesis: 1, 1
- Ascorbate and aldarate metabolism: 1, 2
- tRNA Charging: 1, 1
- Miscellaneous: 1, 0
- Squalene and cholesterol synthesis: 1, 2
- O-glycan degradation: 1, 3
- Butanoate metabolism: 1, 1
- Oxidative phosphorylation: 1, 1
- Vitamin A metabolism: 1, 3
- Carbon fixation in photosynthetic organisms: 1, 2
- ROS detoxification: 1, 2
- Others: 1, 2
- Bile acid synthesis: 1, 3

Biomass reaction biomass045: 0.0079397 10-Formyltetrahydrofolate + 0.0079397 2-Demethylmenaquinone 8 + 0.0079397 5-Methyltetrahydrofolate + 0.0079397 acyl carrier protein + 0.0018061 Peptidoglycan polymer (n subunits) + 0.0079397 Adenosylcobalamin + 0.0018061 Anteisoheptadecanoyllipoteichoic acid (n=24), linked, unsubstituted + 0.0018061 Anteisoheptadecanoyllipoteichoic acid (n=24), linked, N-acetyl-D-glucosamine + 0.0018061 Anteisoheptadecanoyllipoteichoic acid (n=24), linked, D-alanine substituted + 0.0018061 Anteisoheptadecanoyllipoteichoic acid (n=24), linked, glucose substituted + 0.26756 L-alanine + 0.0079397 S-Adenosyl-L-methionine + 0.1934 L-arginine + 0.14833 L-asparagine + 0.14833 L-aspartate + 41.2914 ATP + 0.0079397 calcium(2+) + 0.0079397 Chloride + 0.0085871 cardiolipin (tetraoctadecanoyl, n-C18:0) + 0.0085871 cardiolipin (14-methyl-hexadecanoyl, anteiso-C17) + 0.0085871 cardiolipin (15-methyl-hexadecanoyl, iso-C17) + 0.0079397 Coenzyme A + 0.0079397 Co2+ + 0.026124 CTP + 0.0079397 Cu2+ + 0.056954 L-cysteine + 0.018069 dATP + 0.008809 dCTP + 0.008809 dGTP + DNA replication + 0.018069 dTTP + 0.0079397 Flavin adenine dinucleotide oxidized + 0.0079397 Fe2+ + 0.0079397 Fe3+ + 0.26101 L-glutamine + 0.26101 L-glutamate + 0.40933 Glycine + 0.0018061 glycerol teichoic acid (n=45), linked, unsubstituted + 0.0018061 glycerol teichoic acid (n=45), linked, D-ala substituted + 0.0018061 glycerol teichoic acid (n=45), linked, glucose substituted + 0.0079397 Reduced glutathione + 0.042403 GTP + 41.257 proton + 0.081948 L-histidine + 0.0018061 Isoheptadecanoyllipoteichoic acid (n=24), linked, unsubstituted + 0.0018061 Isoheptadecanoyllipoteichoic acid (n=24), linked, N-acetyl-D-glucosamine + 0.0018061 Isoheptadecanoyllipoteichoic acid (n=24), linked, D-alanine substituted + 0.0018061 Isoheptadecanoyllipoteichoic acid (n=24), linked, glucose substituted + 0.27043 L-isoleucine + 0.0079397 potassium + 0.34746 L-leucine + 0.3237 L-lysine + 0.1135 L-methionine + 0.0079397 magnesium + 0.0079397 Mn2+ + 0.0079397 Menaquinone 8 + 0.0079397 Nicotinamide adenine dinucleotide + 0.0079397 Nicotinamide adenine dinucleotide phosphate + 0.0085871 phosphatidylethanolamine (dioctadecanoyl, n-C18:0) + 0.0085871 Phosphatidylethanolamine (14-methyl-hexadecanoyl, anteiso-C17) + 0.0085871 Phosphatidylethanolamine (15-methyl-hexadecanoyl, iso-C17) + 0.0085871 Phosphatidylglycerol (dioctadecanoyl, n-C18:0) + 0.0085871 Phosphatidylglycerol (14-methyl-hexadecanoyl, anteiso-C17) + 0.0085871 Phosphatidylglycerol (15-methyl-hexadecanoyl, iso-C17) + 0.17619 L-phenylalanine + 0.0079397 Protoheme + 0.16103 L-proline + Protein biosynthesis + 0.0079397 Putrescine + 0.0079397 Pyridoxal 5-phosphate + 0.0079397 Ubiquinone-8 + 0.0079397 Riboflavin + RNA transcription + 0.21675 L-serine + 0.0079397 Siroheme + 0.0079397 sulfate + 0.0079397 Spermidine + 0.0018061 Stearoyllipoteichoic acid (n=24), linked, unsubstituted + 0.0018061 Stearoyllipoteichoic acid (n=24), linked, N-acetyl-D-glucosamine + 0.0018061 Stearoyllipoteichoic acid (n=24), linked, D-alanine substituted + 0.0018061 Stearoyllipoteichoic acid (n=24), linked, glucose substituted + 0.0018061 minor teichoic acid (acetylgalactosamine glucose phosphate, n=30) + 0.0079397 5,6,7,8-Tetrahydrofolate + 0.0079397 Thiamine diphosphate + 0.18684 L-threonine + 0.054496 L-tryptophan + 0.11104 L-tyrosine + 0.0018061 Undecaprenyl diphosphate + 0.028225 UTP + 0.30772 L-valine + 0.0079397 Zinc => 0.0072242 Peptidoglycan polymer (n-1 subunits) + 41.257 ADP + 0.0079397 apoprotein + Produced biomass + 0.0079397 Cobinamide + 0.0079397 5,6-Dimethylbenzimidazole + 45.354 Water + 41.2491 hydrogenphosphate + 0.1849 Diphosphate